# Vesicle trafficking > retrograde trafficking > Retromer-mediated protein recycling > SNX regulatory complex > component SNX1

Organism: Physcomitrium patens
Source: MapMan bin assignment (MapMan store resource 542)

Genes assigned to this bin (1):
- pp3c4_27410v3.1

Identifier: 22.2.4.2.1
Parent bin: Vesicle trafficking > retrograde trafficking > Retromer-mediated protein recycling > SNX regulatory complex
